A KEGG organism pathway
Organism: Trichoderma atroviride (Eukaryotes > Fungi > Ascomycetes > Sordariomycetes)
Genes are placed on KEGG's reference pathway by orthology. The organism may not use every step.

Interactions and regulation (reference wiring, genes placed by orthology):
TrAtP1_003633 activates TrAtP1_013168 by phosphorylation.
TrAtP1_013168 dissociates from the complex of TrAtP1_009080 + TrAtP1_006553.
The complex of TrAtP1_009080 + TrAtP1_006553 activates the complex of TrAtP1_009080 + TrAtP1_006553 + TrAtP1_000914.
The complex of TrAtP1_009080 + TrAtP1_006553 + TrAtP1_000914 inhibits the complex of TrAtP1_008364 group (TrAtP1_008364, TrAtP1_007905, TrAtP1_012404, TrAtP1_001893, TrAtP1_011764, TrAtP1_011329, TrAtP1_004807, TrAtP1_006009) + TrAtP1_006553.
The complex of TrAtP1_008364 group + TrAtP1_006553 inhibits TrAtP1_010985 by ubiquitination.
TrAtP1_006626 binds TrAtP1_007800.
The complex of TrAtP1_000525/TrAtP1_001350/TrAtP1_009786 + TrAtP1_012707/TrAtP1_002813 inhibits TrAtP1_007876 by ubiquitination.
TrAtP1_007876 binds TrAtP1_007968 group (TrAtP1_007968, TrAtP1_011363, TrAtP1_003503, TrAtP1_000897, TrAtP1_005670).
TrAtP1_007968 group binds TrAtP1_011325 group (TrAtP1_011325, TrAtP1_004275, TrAtP1_000780, TrAtP1_009101, TrAtP1_001111, TrAtP1_005823).
The complex of TrAtP1_007984 + TrAtP1_000914 activates TrAtP1_006553 by phosphorylation.
TrAtP1_000914 activates the complex of TrAtP1_009080 + TrAtP1_006553 + TrAtP1_000914.
TrAtP1_004250 inhibits TrAtP1_011060.
TrAtP1_008604 acts indirectly on the complex of TrAtP1_009909 + TrAtP1_008607.
TrAtP1_008604 activates TrAtP1_007876 by phosphorylation.
TrAtP1_000879 activates TrAtP1_008604 by dephosphorylation.
TrAtP1_006720 binds TrAtP1_008604.
TrAtP1_012796 inhibits the complex of TrAtP1_000686 + TrAtP1_010983 + TrAtP1_000785 + TrAtP1_011132.
TrAtP1_001307 binds TrAtP1_011325 group.
The complex of TrAtP1_001052 + TrAtP1_006243 activates TrAtP1_011325 group by phosphorylation.
The complex of TrAtP1_000525/TrAtP1_001350/TrAtP1_009786 + TrAtP1_004978 inhibits TrAtP1_006859 by ubiquitination.
TrAtP1_006859 inhibits the complex of TrAtP1_008604 + TrAtP1_003914 by phosphorylation.
TrAtP1_004782 inhibits TrAtP1_006859 by phosphorylation.
The complex of TrAtP1_008364 group + TrAtP1_010985 inhibits TrAtP1_003914 by ubiquitination.
The complex of TrAtP1_002113 + TrAtP1_005807 activates TrAtP1_000836 by phosphorylation.
TrAtP1_000836 activates TrAtP1_010985 by dephosphorylation.

Genes:
TrAtP1_007984 (25779443): (RefSeq) uncharacterized protein [K02178; EC 2.7.11.1]
TrAtP1_000914 (25782640): cell cycle arrest protein BUB3 [K02180]
TrAtP1_011325 (25783231): (RefSeq) uncharacterized protein [K02209; EC 5.6.2.3]
TrAtP1_004275 (25780422): (RefSeq) uncharacterized protein [K02210; EC 5.6.2.3]
TrAtP1_000780 (25775033): (RefSeq) uncharacterized protein [K02212; EC 5.6.2.3]
TrAtP1_007876 (25785700): cell division control protein 6 [K02213]
TrAtP1_006243 (90959882): (RefSeq) uncharacterized protein [K02214; EC 2.7.11.1]
TrAtP1_006010 (25786232): (RefSeq) uncharacterized protein [K02216; EC 2.7.11.1]
TrAtP1_006720 (25782488): cyclin-dependent kinase regulatory subunit CKS1 [K02219]
TrAtP1_001052 (25784745): regulatory subunit for Cdc7p protein kinase [K02309]
TrAtP1_012796 (25780187): (RefSeq) uncharacterized protein [K02365; EC 3.4.22.49]
TrAtP1_004782 (25780448): (RefSeq) uncharacterized protein [K02516; EC 2.1.1.320]
TrAtP1_009080 (25784051): mitotic spindle assembly checkpoint protein MAD2 [K02537]
TrAtP1_009101 (25784136): (RefSeq) uncharacterized protein [K02540; EC 5.6.2.3]
TrAtP1_001111 (25779538): (RefSeq) uncharacterized protein [K02541; EC 5.6.2.3]
TrAtP1_005823 (25777374): (RefSeq) uncharacterized protein [K02542; EC 5.6.2.3]
TrAtP1_000879 (25776301): (RefSeq) uncharacterized protein [K02555; EC 3.1.3.48]
TrAtP1_007968 (25777391): origin recognition complex subunit 1 [K02603]
TrAtP1_011363 (25777167): origin recognition complex subunit 2 [K02604]
TrAtP1_003503 (25780260): origin recognition complex subunit 3 [K02605]
TrAtP1_000897 (25776888): origin recognition complex subunit 4 [K02606]
TrAtP1_005670 (25777010): origin recognition complex subunit 6 [K02608]
TrAtP1_006626 (90959978): (RefSeq) uncharacterized protein [K02830; EC 3.1.11.2]
TrAtP1_000525 (25775854): S-phase kinase-associated protein 1 [K03094]
TrAtP1_006859 (25784855): (RefSeq) uncharacterized protein [K03114; EC 2.7.11.1]
TrAtP1_001350 (25775157): cullin 1 [K03347]
TrAtP1_008364 (25785419): anaphase-promoting complex subunit 1 [K03348]
TrAtP1_007905 (25779961): anaphase-promoting complex subunit 2 [K03349]
TrAtP1_012404 (25785076): anaphase-promoting complex subunit 3 [K03350]
TrAtP1_001893 (25780369): anaphase-promoting complex subunit 5 [K03352]
TrAtP1_011764 (25774907): anaphase-promoting complex subunit 6 [K03353]
TrAtP1_011329 (25778659): anaphase-promoting complex subunit 8 [K03355]
TrAtP1_004807 (25778162): anaphase-promoting complex subunit 10 [K03357]
TrAtP1_006009 (25778683): anaphase-promoting complex subunit 11 [K03358]
TrAtP1_010726 (25776932): F-box and leucine-rich repeat protein GRR1 [K03360]
TrAtP1_012707 (25778475): F-box and WD-40 domain protein CDC4 [K03361]
TrAtP1_002813 (25780236): F-box and WD-40 domain protein CDC4 [K03361]
TrAtP1_006553 (25775001): cell division cycle 20, cofactor of APC complex [K03363]
TrAtP1_010985 (25775068): cell division cycle 20-like protein 1, cofactor of APC complex [K03364]
TrAtP1_010072 (25781235): serine/threonine-protein phosphatase 2A regulatory subunit A [K03456]
TrAtP1_009786 (25780966): (RefSeq) uncharacterized protein [K03868; EC 2.3.2.32]
TrAtP1_008017 (25784996): serine/threonine-protein phosphatase 2A regulatory subunit B [K04354]
TrAtP1_008078 (25776041): (RefSeq) uncharacterized protein [K04371; EC 2.7.11.24]
TrAtP1_001405 (25781945): (RefSeq) uncharacterized protein [K04382; EC 3.1.3.16]
TrAtP1_008604 (25774955): (RefSeq) uncharacterized protein [K04563; EC 2.7.11.22]
TrAtP1_001307 (25785920): cell division control protein 45 [K06628]
TrAtP1_010983 (25779991): structural maintenance of chromosome 1 [K06636]
TrAtP1_000836 (25786443): (RefSeq) uncharacterized protein [K06639; EC 3.1.3.16, 3.1.3.48]
TrAtP1_004250 (25775948): (RefSeq) uncharacterized protein [K06641; EC 2.7.11.1]
TrAtP1_009909 (25776462): (RefSeq) uncharacterized protein [K06655; EC 2.7.11.22]
TrAtP1_008607 (25781702): PHO85 cyclin-1 [K06656]
TrAtP1_007800 (25777604): cell cycle checkpoint protein [K06662]
TrAtP1_000686 (25777716): structural maintenance of chromosome 3 (chondroitin sulfate proteoglycan 6) [K06669]
TrAtP1_000785 (25777721): cohesin complex subunit SCC1 [K06670]
TrAtP1_011132 (25776848): cohesin complex subunit SA-1/2 [K06671]
TrAtP1_001493 (25780385): cohesin loading factor subunit SCC2 [K06672]
TrAtP1_001677 (25775173): structural maintenance of chromosome 2 [K06674]
TrAtP1_008651 (25778552): structural maintenance of chromosome 4 [K06675]
TrAtP1_004260 (25783585): condensin complex subunit 2 [K06676]
TrAtP1_006245 (25785514): condensin complex subunit 1 [K06677]
TrAtP1_009707 (25775398): condensin complex subunit 3 [K06678]
TrAtP1_013168 (25784328): mitotic spindle assembly checkpoint protein MAD1 [K06679]
TrAtP1_002113 (25783857): cell cycle protein kinase DBF2 [K06684; EC 2.7.11.-]
TrAtP1_005807 (25778455): MOB kinase activator 1 [K06685]
TrAtP1_003633 (25776883): (RefSeq) uncharacterized protein [K08866; EC 2.7.12.1]
TrAtP1_011060 (25785738): regulatory factor X 1/2/3 [K09173]
TrAtP1_004978 (25780314): F-box and WD-40 domain protein MET30 [K10259]
TrAtP1_013328 (25774889): mediator of replication checkpoint protein 1 [K11272]
TrAtP1_008912 (25778015): pheromone receptor transcription factor [K12412]
TrAtP1_006786 (25784840): (RefSeq) uncharacterized protein [K18669; EC 2.7.12.1]
TrAtP1_003914 (25781999): G2/mitotic-specific cyclin 2 [K23469]

The pathway described above: Cell cycle - yeast - Trichoderma atroviride
KEGG pathway tatv04111
Class: Cellular Processes > Cell growth and death
